Organism: Rhodanobacter denitrificans 2APBS1, genome GCF_000230695.2 (Gammaproteobacteria); 5 of 9 orthologous groups of one pathway present.

- UbiA, 4-hydroxybenzoate polyprenyltransferase (COG0382; EC 2.5.1.39): R2APBS1_RS17680 (WP_015448965.1, 297 aa), R2APBS1_RS17785 (WP_015448985.1, 309 aa)
- UbiH, 2-polyprenyl-6-methoxyphenol hydroxylase (COG0654; EC 1.14.13.240): R2APBS1_RS11660 (WP_007508973.1, 467 aa), R2APBS1_RS12155 (WP_015448127.1, 407 aa), R2APBS1_RS15770 (WP_015448694.1, 403 aa), R2APBS1_RS15775 (WP_015448695.1, 407 aa)
- AarF, Probable protein kinase of UbiI (COG0661): R2APBS1_RS17450 (WP_015448929.1, 549 aa)
- UbiG, 2-polyprenyl-6-hydroxyphenol methylase (COG2227; EC 2.1.1.222): R2APBS1_RS03235 (WP_015446865.1, 294 aa), R2APBS1_RS03630 (WP_015446922.1, 253 aa), R2APBS1_RS03680 (WP_015446928.1, 269 aa), R2APBS1_RS05675 (WP_007510449.1, 218 aa), R2APBS1_RS05840 (WP_015447211.1, 234 aa), R2APBS1_RS17685 (WP_015448966.1, 236 aa), R2APBS1_RS19530 (WP_015447044.1, 360 aa)
- COQ7, Demethoxyubiquinone hydroxylase (COG2941; EC 1.14.99.60): R2APBS1_RS16430 (WP_015448781.1, 213 aa)
Not found in this genome: UbiC (COG3161), UbiD (COG0043), UbiX (COG0163), COQ4 (COG5031)

Pathway or system: Ubiquinone biosynthesis.
